Chorismate biosynthesis in Providencia stuartii

Class: Metabolic intermediate biosynthesis. Proteins placed by automatic annotation (unreviewed entries).

Sub-pathway: chorismate from D-erythrose 4-phosphate and phosphoenolpyruvate
Step 1 of 7: 3-deoxy-7-phosphoheptulonate synthase (EC 2.5.1.54). Genes: A3Q29_10060 (A0A1S1HKI0), A3Q29_02200 (A0A1S1HR42), A3Q29_01650 (A0A1S1HVJ2)
  D-erythrose 4-phosphate + phosphoenolpyruvate + H2O = 7-phospho-2-dehydro-3-deoxy-D-arabino-heptonate + phosphate [RHEA:14717]
Step 2 of 7: 3-dehydroquinate synthase (EC 4.2.3.4). Genes: aroB (A3Q29_18225, A0A1S1HPJ8)
  7-phospho-2-dehydro-3-deoxy-D-arabino-heptonate = 3-dehydroquinate + phosphate [RHEA:21968]
Step 3 of 7: 3-dehydroquinate dehydratase (EC 4.2.1.10). Genes: aroQ (A3Q29_06285, A0A1S1HQ55)
  3-dehydroquinate = 3-dehydroshikimate + H2O [RHEA:21096]
Step 4 of 7: shikimate dehydrogenase (NADP(+)) (EC 1.1.1.25). Genes: aroE (A3Q29_20340, A0A1S1HQS0)
  shikimate + NADP(+) = 3-dehydroshikimate + NADPH + H(+) [RHEA:17737]
Step 5 of 7: shikimate kinase (EC 2.7.1.71). Genes: aroL (A3Q29_02305, A0A1S1HQI4), aroK (A3Q29_18230, A0A1S1HVF6)
  shikimate + ATP = 3-phosphoshikimate + ADP + H(+) [RHEA:13121]
Step 6 of 7: 3-phosphoshikimate 1-carboxyvinyltransferase (EC 2.5.1.19). Genes: aroA (A3Q29_00895, A0A1S1HUJ3)
  3-phosphoshikimate + phosphoenolpyruvate = 5-O-(1-carboxyvinyl)-3-phosphoshikimate + phosphate [RHEA:21256]
Step 7 of 7: chorismate synthase (EC 4.2.3.5). Genes: aroC (A3Q29_07155, A0A1S1HLN5)
  5-O-(1-carboxyvinyl)-3-phosphoshikimate = chorismate + phosphate [RHEA:21020]
